Organism: Amycolatopsis eburnea. Proteins placed by automatic annotation (unreviewed entries).

Sub-pathway: IMP from hypoxanthine
Step 1 of 1: hypoxanthine phosphoribosyltransferase (EC 2.4.2.8). Genes: hpt (EIY87_14760, A0A427TAX6)
  IMP + diphosphate = hypoxanthine + 5-phospho-alpha-D-ribose 1-diphosphate [RHEA:17973]
  GMP + diphosphate = guanine + 5-phospho-alpha-D-ribose 1-diphosphate [RHEA:25424]

Pathway: IMP biosynthesis via salvage pathway (purine metabolism) in Amycolatopsis eburnea.
